Methylglyoxal degradation in Aegotheles bennettii

Class: Secondary metabolite metabolism. Proteins placed by automatic annotation (unreviewed entries).

Sub-pathway: (R)-lactate from methylglyoxal
Step 1 of 2: lactoylglutathione lyase (EC 4.4.1.5). Genes: Glo1 (AEGBEN_R06995, A0A7K6U9C8)
  (R)-S-lactoylglutathione = methylglyoxal + glutathione [RHEA:19069]
